Organism: Durio zibethinus
Source: MapMan bin assignment (PLAZA 5.0)

Genes assigned to this bin (10):
Duzib052G0769, Duzib084G0640, Duzib106G0886, Duzib106G1423, Duzib151G0511, Duzib151G0851, Duzib205G0917, Duzib212G0590, Duzib213G0365, Duzib268G1379

MapMan bin: Carbohydrate metabolism > starch metabolism > degradation > hydrolysis and phosphorolysis > amylase activities > beta amylase
Identifier: 3.2.3.3.1.2
Parent bin: Carbohydrate metabolism > starch metabolism > degradation > hydrolysis and phosphorolysis > amylase activities
